Pentose and glucuronate interconversion in Flavobacterium araucananum

Class: Carbohydrate metabolism. Proteins placed by automatic annotation (unreviewed entries).

Member: mannonate dehydratase (EC 4.2.1.8). Genes: uxuA (B0A64_02970, A0A227PH88)
  D-mannonate = 2-dehydro-3-deoxy-D-gluconate + H2O [RHEA:20097]
Member: glucuronate isomerase (EC 5.3.1.12). Genes: uxaC (B0A64_02790, A0A227PG90)
  aldehydo-D-galacturonate = keto-D-tagaturonate [RHEA:27702]
  D-glucuronate = D-fructuronate [RHEA:13049]
